Organism: Arcticibacterium luteifluviistationis. Proteins placed by automatic annotation (unreviewed entries).

Other members. Genes: DJ013_15745 (A0A2Z4GED9)

Pathway: nitrate reduction (assimilation) (nitrogen metabolism) in Arcticibacterium luteifluviistationis.
